Fructose and mannose metabolism in unclassified Blautia (metagenomic species pangenome msp_0272)
Subsystem of Gut microbiome atlas model msp_0272, a genome-scale metabolic model of unclassified Blautia (metagenomic species pangenome msp_0272). It holds 13 reactions.
The model file names no subsystems; reactions are grouped by the subsystem or pathway that their identifiers have in BiGG, VMH, KEGG or MetaCyc, so a group may be only a fragment of its pathway.

1. alpha-D-Glucose:NADP+ 1-oxidoreductase, EC 1.1.1.21
   NADPH + D-Glucose + H+ → NADP + Sorbitol  (cytosol)

2. D-Glucitol:NAD+ 2-oxidoreductase, EC 1.1.1.14, 1.1.1.15
   NAD + Sorbitol ⇌ NADH + H+ + D-Fructose  (cytosol)

3. ATP:D-fructose-1-phosphate 6-phosphotransferase, EC 2.7.1.56
   ATP + D-fructose-1-phosphate → ADP + D-fructose-1,6-bisphosphate  (cytosol)

4. L-Fuculose-1-phosphate lactaldehyde-lyase, EC 4.1.2.17
   L-Fuculose1-phosphate ⇌ Glycerone-phosphate + L-Lactaldehyde  (cytosol)

5. L-Rhamnulose-1-phosphate lactaldehyde-lyase, EC 4.1.2.19
   L-Rhamnulose 1-phosphate ⇌ Glycerone-phosphate + L-Lactaldehyde  (cytosol)

6. D-Fructose 1-phosphate D-glyceraldehyde-3-phosphate-lyase, EC 4.1.2.13
   D-fructose-1-phosphate → Glycerone-phosphate + D-Glyceraldehyde  (cytosol)

7. ATP:L-rhamnulose 1-phosphotransferase, EC 2.7.1.5
   ATP + L-Rhamnulose ⇌ ADP + L-Rhamnulose 1-phosphate  (cytosol)

8. ATP:6-deoxy-L-galactose 1-phosphotransferase, EC 2.7.1.52
   ATP + L-Fucose ⇌ ADP + L-Fucose 1-phosphate  (cytosol)

9. L-Fucose ketol-isomerase, EC 5.3.1.25
   L-Fucose ⇌ L-Fuculose  (cytosol)

10. rxn02313, EC 1.1.1.-
   NADPH + H+ + L-Sorbose 1P → NADP + Sorbitol 6-phosphate  (cytosol)

11. D-sorbitol-6-phosphate:NAD 2-oxidoreductase, EC 1.1.1.140
   NAD + Sorbitol 6-phosphate ⇌ NADH + H+ + D-fructose-6-phosphate  (cytosol)

12. Protein-N(pai)-phosphohistidine:sugar N(pai)-phosphotransferase, EC 2.7.1.69
   H+ + D-Mannose + Protein N-pros-phosphohistidine → D-mannose-6-phosphate + Protein histidine  (cytosol)

13. Protein-N(pai)-phosphohistidine:sugar N(pai)-phosphotransferase, EC 2.7.1.69
   H+ + D-Mannitol + Protein N-pros-phosphohistidine → D-mannitol-1-phosphate + Protein histidine  (cytosol)